Transport, Outer Membrane Porin in Maribacter arcticus DSM 23546
Subsystem of EMBL GEMs Maribacter arcticus DSM 23546, a genome-scale metabolic model of Maribacter arcticus DSM 23546. It holds 64 reactions and 4 genes.
The model file names no subsystems; reactions are grouped by the subsystem or pathway that their identifiers have in BiGG, VMH, KEGG or MetaCyc, so a group may be only a fragment of its pathway.

- L-alanine-D-glutamate-meso-2,6-diaminoheptanedioate-D-alanine [extracellular space] <-> L-alanine-D-glutamate-meso-2,6-diaminoheptanedioate-D-alanine [periplasm]. LalaDgluMdapDala (pentapeptide) transport via diffusion (extracellular to periplasm), no gene assigned.
- 5-Dehydro-D-gluconate [extracellular space] <-> 5-Dehydro-D-gluconate [periplasm]. 5-Dehydro-D-gluconate transport via diffusion (extracellular to periplasm), no gene assigned.
- Acetate [extracellular space] <-> Acetate [periplasm]. Acetate transport via diffusion (extracellular to periplasm), encoded by WP_079510505.1 or WP_079513317.1.
- N-Acetyl-D-glucosamine(anhydrous)N-Acetylmuramic acid [extracellular space] <-> N-Acetyl-D-glucosamine(anhydrous)N-Acetylmuramic acid [periplasm]. GlcNAc-anhMurNAc transport via diffusion (extracellular to periplasm), no gene assigned.
- L-Asparagine [extracellular space] <-> L-Asparagine [periplasm]. L-asparagine transport via diffusion (extracellular to periplasm), no gene assigned.
- Arsenite [extracellular space] <-> Arsenite [periplasm]. Arsenite transport via diffusion (extracellular to periplasm), no gene assigned.
- Butyrate (n-C4:0) [extracellular space] <-> Butyrate (n-C4:0) [periplasm]. Butyrate transport via diffusion (extracellular to periplasm), encoded by WP_079510505.1 or WP_079513317.1.
- Calcium [extracellular space] <-> Calcium [periplasm]. Calcium (Ca+2) transport via diffusion (extracellular to periplasm) (EC 3.6.3.8), encoded by WP_079510505.1 or WP_079513317.1.
- Cadmium [extracellular space] <-> Cadmium [periplasm]. Cadmium (Cd+2) transport via diffusion (extracellular to periplasm), encoded by WP_079510505.1 or WP_079513317.1.
- Cys-Gly [extracellular space] <-> Cys-Gly [periplasm]. L-Cysteinylglycine transport via diffusion (extracellular to periplasm), no gene assigned.
- Chloride [extracellular space] <-> Chloride [periplasm]. Chloride (Cl-1) transport via diffusion (extracellular to periplasm), encoded by WP_079510505.1 or WP_079513317.1.
- CO2 [extracellular space] <-> CO2 [periplasm]. CO2 transport via diffusion (extracellular to periplasm), encoded by WP_079510505.1 or WP_079513317.1.
- Co2+ [extracellular space] <-> Co2+ [periplasm]. Cobalt (Co+2) transport via diffusion (extracellular to periplasm), encoded by WP_079510505.1 or WP_079513317.1.
- Cu2+ [extracellular space] <-> Cu2+ [periplasm]. Copper (Cu+2) transport via diffusion (extracellular to periplasm), encoded by WP_079510505.1 or WP_079513317.1.
- Cu+ [extracellular space] <-> Cu+ [periplasm]. Copper (Cu+1) transport via diffusion (extracellular to periplasm), encoded by WP_079510505.1 or WP_079513317.1.
- D Arabinose [extracellular space] <-> D Arabinose [periplasm]. D-arabinose transport via diffusion (extracellular to periplasm), encoded by WP_079513664.1.
- Decanoate (n-C10:0) [extracellular space] <-> Decanoate (n-C10:0) [periplasm]. Decanoate transport via diffusion (extracellular to periplasm), no gene assigned.
- Ethanol [extracellular space] <-> Ethanol [periplasm]. Ethanol transport via diffusion (extracellular to periplasm), encoded by WP_079510505.1 or WP_079513317.1.
- Fe2+ [extracellular space] <-> Fe2+ [periplasm]. Iron (II) transport via diffusion (extracellular to periplasm), encoded by WP_079510505.1 or WP_079513317.1.
- Fe3+ [extracellular space] <-> Fe3+ [periplasm]. Iron (III) transport via diffusion (extracellular to periplasm), encoded by WP_079510505.1 or WP_079513317.1.
- Formate [extracellular space] <-> Formate [periplasm]. Formate transport via diffusion (extracellular to periplasm), encoded by WP_079510505.1 or WP_079513317.1.
- D-Fructuronate [extracellular space] <-> D-Fructuronate [periplasm]. D-fructuronate transport via diffusion (extracellular), no gene assigned.
- L-Fucose [extracellular space] <-> L-Fucose [periplasm]. L-fucose transport via diffusion (extracellular to periplasm), no gene assigned.
- Sn-Glycero-3-phosphoethanolamine [extracellular space] <-> Sn-Glycero-3-phosphoethanolamine [periplasm]. Glycero-3-phosphoethanolamine transport via diffusion (extracellular to periplasm), no gene assigned.
- Glycerophosphoglycerol [extracellular space] <-> Glycerophosphoglycerol [periplasm]. Glycerophoglycerol transport via diffusion (extracellular to periplasm), no gene assigned.
- D-Galactose [extracellular space] <-> D-Galactose [periplasm]. D-galactose transport via diffusion (extracellular to periplasm), no gene assigned.
- D-Glucuronate [extracellular space] <-> D-Glucuronate [periplasm]. D-glucuronat transport via diffusion (extracellular to periplasm), encoded by WP_079510505.1 or WP_079513317.1.
- L-Glutamine [extracellular space] <-> L-Glutamine [periplasm]. L-glutamine transport via diffusion (extracellular to periplasm), no gene assigned.
- Glycerol 3-phosphate [extracellular space] <-> Glycerol 3-phosphate [periplasm]. Glycerol-3-phosphate transport via diffusion (extracellular to periplasm), no gene assigned.
- Glycerol [extracellular space] <-> Glycerol [periplasm]. Glycerol transport via diffusion (extracellular to periplasm), encoded by WP_079510505.1 or WP_079513317.1.
- Reduced glutathione [extracellular space] <-> Reduced glutathione [periplasm]. Glutathione transport via diffusion (extracellular to periplasm), no gene assigned.
- H2O [extracellular space] <-> H2O [periplasm]. H2O transport via diffusion (extracellular to periplasm), encoded by WP_079510505.1 or WP_079513317.1 or WP_079514657.1 (can also be spontaneous).
- H2 [extracellular space] <-> H2 [periplasm]. Hydrogen transport via diffusion (extracellular to periplasm), encoded by WP_079510505.1 or WP_079513317.1.
- H+ [extracellular space] <-> H+ [periplasm]. Proton transport via diffusion (extracellular to periplasm), encoded by WP_079510505.1 or WP_079513317.1.
- Hexanoate (n-C6:0) [extracellular space] <-> Hexanoate (n-C6:0) [periplasm]. Hexanoate transport via diffusion (extracellular to periplasm), no gene assigned.
- Hypoxanthine [extracellular space] <-> Hypoxanthine [periplasm]. Hypoxanthine transport via diffusion (extracellular to periplasm), encoded by WP_079510505.1 or WP_079513317.1.
- L-Idonate [extracellular space] <-> L-Idonate [periplasm]. L-idonate transport via diffusion (extracellular to periplasm), no gene assigned.
- L-Isoleucine [extracellular space] <-> L-Isoleucine [periplasm]. L-isoleucine transport via diffusion (extracellular to periplasm), encoded by WP_079510505.1 or WP_079513317.1.
- Myo-Inositol [extracellular space] <-> Myo-Inositol [periplasm]. Inositol transport via diffusion (extracellular to periplasm), no gene assigned.
- Potassium [extracellular space] <-> Potassium [periplasm]. Potassium transport via diffusion (extracellular to periplasm), encoded by WP_079510505.1 or WP_079513317.1.
- L-alanine-D-glutamate [extracellular space] <-> L-alanine-D-glutamate [periplasm]. L-alanyl-D-glutamate transport via diffusion (extracellular to periplasm), no gene assigned.
- L-alanine-L-glutamate [extracellular space] <-> L-alanine-L-glutamate [periplasm]. L-alanyl-L-glutamate transport via diffusion (extracellular to periplasm), no gene assigned.
- L-Leucine [extracellular space] <-> L-Leucine [periplasm]. L-leucine transport via diffusion (extracellular to periplasm), encoded by WP_079510505.1 or WP_079513317.1.
- L-Lysine [extracellular space] <-> L-Lysine [periplasm]. L-lysine transport via diffusion (extracellular to periplasm), encoded by WP_079510505.1 or WP_079513317.1.
- Methanol [extracellular space] <-> Methanol [periplasm]. Methanol transport via diffusion (extracellular to periplasm), encoded by WP_079510505.1 or WP_079513317.1.
- Magnesium [extracellular space] <-> Magnesium [periplasm]. Magnesium (Mg+2) transport via diffusion (extracellular to periplasm), encoded by WP_079510505.1 or WP_079513317.1.
- Mn2+ [extracellular space] <-> Mn2+ [periplasm]. Manganese (Mn+2) transport via diffusion (extracellular to periplasm), encoded by WP_079510505.1 or WP_079513317.1.
- Sodium [extracellular space] <-> Sodium [periplasm]. Sodium transport via diffusion (extracellular to periplasm), encoded by WP_079510505.1 or WP_079513317.1.
- Ammonium [extracellular space] <-> Ammonium [periplasm]. Ammonia transport via diffusion (extracellular to periplasm), encoded by WP_079510505.1 or WP_079513317.1 (can also be spontaneous).
- Nickel [extracellular space] <-> Nickel [periplasm]. Nickel transport via diffusion (extracellular to periplasm), encoded by WP_079510505.1 or WP_079513317.1.
- Nitrite [extracellular space] <-> Nitrite [periplasm]. Nitrite transport via diffusion (extracellular to periplasm), encoded by WP_079510505.1 or WP_079513317.1.
- Nitrate [extracellular space] <-> Nitrate [periplasm]. Nitrate transport via diffusion (extracellular to periplasm), encoded by WP_079510505.1 or WP_079513317.1.
- Octanoate (n-C8:0) [extracellular space] <-> Octanoate (n-C8:0) [periplasm]. Octanoate transport via diffusion (extracellular to periplasm), no gene assigned.
- Phosphate [extracellular space] <-> Phosphate [periplasm]. Phosphate transport via diffusion (extracellular to periplasm), encoded by WP_079510505.1 or WP_079513317.1.
- Propionate (n-C3:0) [extracellular space] <-> Propionate (n-C3:0) [periplasm]. Propionate transport via diffusion, encoded by WP_079510505.1 or WP_079513317.1.
- L-Prolinylglycine [extracellular space] <-> L-Prolinylglycine [periplasm]. L-Prolinylglycine transport via diffusion (extracellular to periplasm), no gene assigned.
- L-Proline [extracellular space] <-> L-Proline [periplasm]. L-proline transport via diffusion (extracellular to periplasm), no gene assigned.
- Pyruvate [extracellular space] <-> Pyruvate [periplasm]. Pyruvate transport via diffusion (extracellular to periplasm), encoded by WP_079510505.1 or WP_079513317.1.
- Sulfate [extracellular space] <-> Sulfate [periplasm]. Sulfate transport via diffusion (extracellular to periplasm), encoded by WP_079510505.1 or WP_079513317.1.
- Taurine [extracellular space] <-> Taurine [periplasm]. Taurine transport via diffusion (extracellular to periplasm), encoded by WP_079510505.1 or WP_079513317.1.
- L-Valine [extracellular space] <-> L-Valine [periplasm]. L-valine transport via diffusion (extracellular to periplasm), encoded by WP_079510505.1 or WP_079513317.1.
- D-Xylose [extracellular space] <-> D-Xylose [periplasm]. D-xylose transport via diffusion (extracellular to periplasm), no gene assigned.
- L-Xylulose [extracellular space] <-> L-Xylulose [periplasm]. L-xylulose transport via diffusion (extracellular to periplasm), no gene assigned.
- Zinc [extracellular space] <-> Zinc [periplasm]. Zinc (Zn+2) transport via diffusion (extracellular to periplasm), encoded by WP_079510505.1 or WP_079513317.1.

Genes: WP_079510505.1, WP_079513317.1, WP_079513664.1, WP_079514657.1